A KEGG organism pathway
Organism: Paenibacillus chitinolyticus (Prokaryotes > Bacteria > Bacilli > Paenibacillus)
Derived from the reference map by orthology, which does not show that the pathway is active here.

Reaction sequence 1:
(1) L-Methionine => S-Adenosyl-L-methionine. Orthophosphate + Diphosphate + S-Adenosyl-L-methionine <=> ATP + L-Methionine + H2O (R00177, EC 2.5.1.6). Catalysed by S-adenosylmethionine synthetase: PC41400_02610.
(2) S-Adenosyl-L-methionine => S-Adenosylmethioninamine. S-Adenosyl-L-methionine + H+ <=> S-Adenosylmethioninamine + CO2 (R00178, EC 4.1.1.50). Catalysed by S-adenosylmethionine decarboxylase: PC41400_24645, speD (PC41400_26745).
(3) S-Adenosylmethioninamine => 5'-Methylthioadenosine. S-Adenosylmethioninamine + Putrescine <=> 5'-Methylthioadenosine + Spermidine (R01920, EC 2.5.1.16). Catalysed by spermidine synthase: PC41400_29450.
(4) 5'-Methylthioadenosine => 5-Methylthio-D-ribose. 5'-Methylthioadenosine + H2O <=> Adenine + 5-Methylthio-D-ribose (R01401, EC 3.2.2.9). Catalysed by adenosylhomocysteine nucleosidase: PC41400_22310.
(5) 5-Methylthio-D-ribose => S-Methyl-5-thio-D-ribose 1-phosphate. ATP + 5-Methylthio-D-ribose <=> ADP + S-Methyl-5-thio-D-ribose 1-phosphate (R04143, EC 2.7.1.100). Catalysed by 5-methylthioribose kinase: PC41400_08320.
* Alternative to steps 4-5: 5'-Methylthioadenosine => S-Methyl-5-thio-D-ribose 1-phosphate. 5'-Methylthioadenosine + Orthophosphate <=> Adenine + S-Methyl-5-thio-D-ribose 1-phosphate (R01402, EC 2.4.2.28). Catalysed by purine-nucleoside/S-methyl-5'-thioadenosine phosphorylase / adenosine deaminase: PC41400_22755.
(6) S-Methyl-5-thio-D-ribose 1-phosphate <=> S-Methyl-5-thio-D-ribulose 1-phosphate (R04420, EC 5.3.1.23). Catalysed by methylthioribose-1-phosphate isomerase: mtnA (PC41400_08315).
(7) S-Methyl-5-thio-D-ribulose 1-phosphate => 2,3-Diketo-5-methylthiopentyl-1-phosphate. S-Methyl-5-thio-D-ribulose 1-phosphate <=> 2,3-Diketo-5-methylthiopentyl-1-phosphate + H2O (R07392, EC 4.2.1.109). Catalysed by methylthioribulose-1-phosphate dehydratase: mtnB (PC41400_12045).
(8) 2,3-Diketo-5-methylthiopentyl-1-phosphate <=> 2-Hydroxy-3-keto-5-methylthiopentenyl-1-phosphate (R07393, EC 5.3.2.5). Catalysed by 2,3-diketo-5-methylthiopentyl-1-phosphate enolase: PC41400_12055.
(9) 2-Hydroxy-3-keto-5-methylthiopentenyl-1-phosphate => 1,2-Dihydroxy-5-(methylthio)pent-1-en-3-one. 2-Hydroxy-3-keto-5-methylthiopentenyl-1-phosphate + H2O <=> 1,2-Dihydroxy-5-(methylthio)pent-1-en-3-one + Orthophosphate (R07394, EC 3.1.3.87). Catalysed by 2-hydroxy-3-keto-5-methylthiopentenyl-1-phosphate phosphatase: PC41400_12050.
(10) 1,2-Dihydroxy-5-(methylthio)pent-1-en-3-one => 4-Methylthio-2-oxobutanoic acid. 1,2-Dihydroxy-5-(methylthio)pent-1-en-3-one + Oxygen <=> 4-Methylthio-2-oxobutanoic acid + Formate (R07364, EC 1.13.11.54). Catalysed by 1,2-dihydroxy-3-keto-5-methylthiopentene dioxygenase: PC41400_13100.
(11) 4-Methylthio-2-oxobutanoic acid <=> L-Methionine. L-Glutamine + 4-Methylthio-2-oxobutanoic acid <=> 2-Oxoglutaramate + L-Methionine (R12507, EC 2.6.1.117). Catalysed by L-glutamine---4-(methylsulfanyl)-2-oxobutanoate aminotransferase: PC41400_12075.

Reaction sequence 2 (genes listed for only part of it):
(1) L-Aspartate => 4-Phospho-L-aspartate. ATP + L-Aspartate <=> ADP + 4-Phospho-L-aspartate (R00480, EC 2.7.2.4). Catalysed by aspartate kinase: PC41400_11085, PC41400_21145.
(2) 4-Phospho-L-aspartate => L-Aspartate 4-semialdehyde. L-Aspartate 4-semialdehyde + Orthophosphate + NADP+ <=> 4-Phospho-L-aspartate + NADPH + H+ (R02291, EC 1.2.1.11). Catalysed by aspartate-semialdehyde dehydrogenase: PC41400_21150.
(3) L-Aspartate 4-semialdehyde <=> L-Homoserine. L-Homoserine + NAD+ <=> L-Aspartate 4-semialdehyde + NADH + H+ (R01773, EC 1.1.1.3). Catalysed by homoserine dehydrogenase: PC41400_24335. Alternatively: L-Homoserine + NADP+ <=> L-Aspartate 4-semialdehyde + NADPH + H+ (R01775, EC 1.1.1.3). Catalysed by homoserine dehydrogenase: PC41400_24335.
(4) L-Homoserine <=> O-Succinyl-L-homoserine. Succinyl-CoA + L-Homoserine <=> CoA + O-Succinyl-L-homoserine (R01777, EC 2.3.1.46). Catalysed by homoserine O-acetyltransferase/O-succinyltransferase: PC41400_17630, PC41400_17725; homoserine O-succinyltransferase/O-acetyltransferase: PC41400_07150.
(5) O-Succinyl-L-homoserine => L-Cystathionine. O-Succinyl-L-homoserine + L-Cysteine <=> L-Cystathionine + Succinate (R03260, EC 2.5.1.48). Catalysed by cystathionine gamma-synthase: PC41400_07155.
(6) From the product of step 3: L-Homoserine => O-Phospho-L-homoserine. ATP + L-Homoserine <=> ADP + O-Phospho-L-homoserine (R01771, EC 2.7.1.39). Catalysed by homoserine kinase: PC41400_24325.
(7) O-Phospho-L-homoserine => L-Cystathionine. Reaction R13363. No gene is listed for this step.
(8) L-Cystathionine => L-Homocysteine. L-Cystathionine + H2O <=> L-Homocysteine + Ammonia + Pyruvate (R01286, EC 4.4.1.13). Catalysed by cysteine-S-conjugate beta-lyase: PC41400_07160; cysteine-S-conjugate beta-lyase: PC41400_17240.
(9) L-Homocysteine => L-Methionine. 5-Methyltetrahydrofolate + L-Homocysteine <=> Tetrahydrofolate + L-Methionine (R00946, EC 2.1.1.13). Catalysed by 5-methyltetrahydrofolate--homocysteine methyltransferase: metH (PC41400_13130); methionine synthase / methylenetetrahydrofolate reductase (NADH): PC41400_22145. Alternatively: 5-Methyltetrahydropteroyltri-L-glutamate + L-Homocysteine <=> Tetrahydropteroyltri-L-glutamate + L-Methionine (R04405, EC 2.1.1.14). Catalysed by 5-methyltetrahydropteroyltriglutamate--homocysteine methyltransferase: PC41400_10450, metE (PC41400_16345).

Further reactions:
* S-Adenosyl-L-homocysteine => S-Ribosyl-L-homocysteine. S-Adenosyl-L-homocysteine + H2O <=> S-Ribosyl-L-homocysteine + Adenine (R00194, EC 3.2.2.9). Catalysed by adenosylhomocysteine nucleosidase: PC41400_22310.
* S-Adenosyl-L-homocysteine => L-Homocysteine. S-Adenosyl-L-homocysteine + H2O <=> Adenosine + L-Homocysteine (R00192, EC 3.13.2.1). Catalysed by adenosylhomocysteinase: PC41400_22865.
* L-Serine <=> O-Acetyl-L-serine. L-Serine + Acetyl-CoA <=> O-Acetyl-L-serine + CoA (R00586, EC 2.3.1.30). Catalysed by serine O-acetyltransferase: cysE (PC41400_29260).
* Methanethiol => L-Methionine. O-Acetyl-L-homoserine + Methanethiol <=> L-Methionine + Acetate (R00651, EC 2.5.1.49). Catalysed by O-acetylhomoserine (thiol)-lyase: PC41400_23470.
* 5'-Methylthioadenosine => 5'-S-Methyl-5'-thioinosine. 5'-Methylthioadenosine + H2O <=> 5'-S-Methyl-5'-thioinosine + Ammonia (R09660, EC 3.5.4.31). Catalysed by 5-methylthioadenosine/S-adenosylhomocysteine deaminase: PC41400_12005, PC41400_28665.
* 1,2-Dihydroxy-5-(methylthio)pent-1-en-3-one => 3-(Methylthio)propanoate. 1,2-Dihydroxy-5-(methylthio)pent-1-en-3-one + Oxygen <=> 3-(Methylthio)propanoate + Formate + CO (R07363, EC 1.13.11.53). Catalysed by 1,2-dihydroxy-3-keto-5-methylthiopentene dioxygenase: PC41400_13100.
* S-Inosyl-L-homocysteine => S-Adenosyl-L-homocysteine. S-Adenosyl-L-homocysteine + H2O <=> S-Inosyl-L-homocysteine + Ammonia (R00193, EC 3.5.4.28). Catalysed by 5-methylthioadenosine/S-adenosylhomocysteine deaminase: PC41400_12005, PC41400_28665.
* L-Homoserine => O-Acetyl-L-homoserine. Acetyl-CoA + L-Homoserine <=> CoA + O-Acetyl-L-homoserine (R01776, EC 2.3.1.31). Catalysed by homoserine O-acetyltransferase/O-succinyltransferase: PC41400_17630, PC41400_17725; homoserine O-succinyltransferase/O-acetyltransferase: PC41400_07150.
* O-Acetyl-L-homoserine => L-Homocysteine. O-Acetyl-L-homoserine + Hydrogen sulfide <=> L-Homocysteine + Acetate (R01287, EC 2.5.1.49). Catalysed by O-acetylhomoserine (thiol)-lyase: PC41400_23470.
* O-Acetyl-L-homoserine => L-Homocysteine. O-Acetyl-L-homoserine + Thiosulfate + Thioredoxin + H+ <=> L-Homocysteine + Sulfite + Thioredoxin disulfide + Acetate (R02026). Catalysed by cystathionine gamma-synthase: PC41400_07155; O-acetylhomoserine (thiol)-lyase: PC41400_23470.
* O-Acetyl-L-homoserine => L-Cystathionine. O-Acetyl-L-homoserine + L-Cysteine <=> L-Cystathionine + Acetate (R03217, EC 2.5.1.48). Catalysed by cystathionine gamma-synthase: PC41400_07155.
* O-Succinyl-L-homoserine => 2-Oxobutanoate. O-Succinyl-L-homoserine + H2O <=> 2-Oxobutanoate + Succinate + Ammonia (R00999, EC 2.5.1.48). Catalysed by cystathionine gamma-synthase: PC41400_07155.
* 2-Oxobutanoate <=> (S)-2-Aminobutanoate. (S)-2-Aminobutanoate + 2-Oxoglutarate <=> 2-Oxobutanoate + L-Glutamate (R10991, EC 2.6.1.42). Catalysed by branched-chain amino acid aminotransferase: ilvE (PC41400_24315).
* O-Succinyl-L-homoserine => L-Homocysteine. O-Succinyl-L-homoserine + Hydrogen sulfide <=> L-Homocysteine + Succinate (R01288, EC 2.5.1.48). Catalysed by cystathionine gamma-synthase: PC41400_07155.
* L-Cysteine <=> Pyruvate. L-Cysteine + H2O <=> Hydrogen sulfide + Pyruvate + Ammonia (R00782, EC 4.4.1.13). Catalysed by cysteine-S-conjugate beta-lyase: PC41400_07160; cysteine-S-conjugate beta-lyase: PC41400_17240.
* L-Cysteine => 3-Sulfino-L-alanine. L-Cysteine + Oxygen <=> 3-Sulfino-L-alanine (R00893, EC 1.13.11.20). Catalysed by cysteine dioxygenase: PC41400_13510.
* 3-Sulfino-L-alanine => 3-Sulfinylpyruvate. 3-Sulfino-L-alanine + 2-Oxoglutarate <=> 3-Sulfinylpyruvate + L-Glutamate (R02619, EC 2.6.1.1). Catalysed by aspartate aminotransferase: PC41400_08655.
* Mercaptopyruvate => 3-Mercaptolactate. 3-Mercaptolactate + NAD+ <=> Mercaptopyruvate + NADH + H+ (R03104, EC 1.1.1.27). Catalysed by L-lactate dehydrogenase: PC41400_13495.
* Mercaptopyruvate => Pyruvate. Mercaptopyruvate + Thioredoxin <=> Hydrogen sulfide + Pyruvate + Thioredoxin disulfide (R03105, EC 2.8.1.2). Catalysed by thiosulfate/3-mercaptopyruvate sulfurtransferase: PC41400_29560.
* L-Cysteine <=> Mercaptopyruvate. L-Cysteine + 2-Oxoglutarate <=> Mercaptopyruvate + Glutamate (R00896, EC 2.6.1.1). Catalysed by aspartate aminotransferase: PC41400_08655.
* L-Cysteate <=> 3-Sulfopyruvate. L-Cysteate + 2-Oxoglutarate <=> 3-Sulfopyruvate + L-Glutamate (R02433, EC 2.6.1.1). Catalysed by aspartate aminotransferase: PC41400_08655.
* L-Cystine => Thiocysteine. L-Cystine + H2O <=> Pyruvate + Ammonia + Thiocysteine (R02408, EC 4.4.1.13). Catalysed by cysteine-S-conjugate beta-lyase: PC41400_07160; cysteine-S-conjugate beta-lyase: PC41400_17240.
* L-Serine => Dehydroalanine. L-Serine <=> Dehydroalanine + H2O (R00590, EC 4.3.1.17). Catalysed by L-serine dehydratase: sdaAA (PC41400_23865), sdaAB (PC41400_23870).
* O-Phospho-L-serine <=> 3-Phosphonooxypyruvate. O-Phospho-L-serine + 2-Oxoglutarate <=> 3-Phosphonooxypyruvate + L-Glutamate (R04173, EC 2.6.1.52). Catalysed by phosphoserine aminotransferase: PC41400_07340.
* 3-Phosphonooxypyruvate <=> 3-Phospho-D-glycerate. 3-Phospho-D-glycerate + NAD+ <=> 3-Phosphonooxypyruvate + NADH + H+ (R01513, EC 1.1.1.95). Catalysed by D-3-phosphoglycerate dehydrogenase / 2-oxoglutarate reductase: PC41400_11600.
* L-Methionine S-oxide => L-Methionine. L-Methionine + Thioredoxin disulfide + H2O <=> L-Methionine S-oxide + Thioredoxin (R02025, EC 1.8.4.14). Catalysed by L-methionine (R)-S-oxide reductase: PC41400_25250.
* (2R)-3-Sulfolactate <=> 3-Sulfopyruvate. (2R)-3-Sulfolactate + NAD+ <=> 3-Sulfopyruvate + NADH + H+ (R07136, EC 1.1.1.37). Catalysed by malate dehydrogenase: mdh (PC41400_08730).

Other genes on the map:
* cysK (PC41400_03265): cysteine synthase
* cysK (PC41400_06975): cysteine synthase
* cysK (PC41400_09320): cysteine synthase
* cysK (PC41400_12425): cysteine synthase

The pathway described above: Cysteine and methionine metabolism - Paenibacillus chitinolyticus
KEGG pathway pchi00270
Class: Metabolism > Amino acid metabolism

Modules complete in this genome:
* Cysteine biosynthesis, serine => cysteine (M00021)
* Methionine salvage pathway (M00034)
* Methionine biosynthesis, aspartate => homoserine => methionine (M00017)
